Path2Models BMID000000141889: Tyrosine metabolism
Organism: Leishmania braziliensis MHOM/BR/75/M2904
8 reactions and 6 genes.
The model assigns no subsystems; reactions are grouped by the KEGG pathway of their KEGG reaction, so a group may be only a fragment of its pathway. Arrows are two-way because the pipeline did not curate directions.

reaction | equation | compartment | EC | gene rule | PMID
L-tyrosine:2-oxoglutarate aminotransferase | 2-oxoglutarate + L-tyrosine zwitterion <=> 3-(4-hydroxyphenyl)pyruvate + L-glutamate | intracellular | 2.6.1.1, 2.6.1.5, 2.6.1.57, 2.6.1.9 | TAT [LBRM_35_2580] or LBRM_24_0370 or LBRM_34_0810 | -
L-Tyrosine:oxygen oxidoreductase (deaminating) | H(+) + H2O + dioxygen + L-tyrosine zwitterion <=> H(+) + NH4(+) + 3-(4-hydroxyphenyl)pyruvate + hydrogen peroxide | intracellular | 1.4.3.2 | LBRM_24_0370 or LBRM_34_0810 or TAT [LBRM_35_2580] | -
L-tyrosine:pyruvate aminotransferase | pyruvate + L-tyrosine zwitterion <=> 3-(4-hydroxyphenyl)pyruvate + L-alanine zwitterion | intracellular | 2.6.1.58 | LBRM_24_0370 or LBRM_34_0810 or TAT [LBRM_35_2580] | -
Succinate-semialdehyde:NAD+ oxidoreductase | 2 H(+) + NADH(2-) + succinate(2-) <=> 4-oxobutanoate + H2O + NAD(+) | intracellular | 1.2.1.16, 1.2.1.24 | LBRM_35_1950 | -
Succinate-semialdehyde:NADP+ oxidoreductase | 2 H(+) + succinate(2-) + NADPH <=> 4-oxobutanoate + H2O + NADP(+) | intracellular | 1.2.1.16, 1.2.1.79 | LBRM_35_1950 | -
4-hydroxy-2-oxo-heptandioate succinate semialdehyde-lyase (pyruvate-forming) | 4-oxobutanoate + pyruvate <=> 4-hydroxy-2-ketopimelate | intracellular | 4.1.2.-, 4.1.2.n4 | LBRM_25_1570 | -
3,4-Dihydroxy-L-phenylalanine carboxy-lyase | H(+) + L-dopa zwitterion <=> CO(2) + dopamine | intracellular | 4.1.1.25, 4.1.1.28 | LBRM_30_2460 | -
L-tyrosine carboxy-lyase (tyramine-forming) | H(+) + L-tyrosine zwitterion <=> CO(2) + tyramine | intracellular | 4.1.1.25, 4.1.1.28 | LBRM_30_2460 | -

Genes: TAT, LBRM_24_0370, LBRM_34_0810, LBRM_35_1950, LBRM_30_2460, LBRM_25_1570